Organism: Methanonatronarchaeum thermophilum. Proteins placed by automatic annotation (unreviewed entries).

Sub-pathway: 5-phospho-alpha-D-ribose 1-diphosphate from D-ribose 5-phosphate (route I)
Step 1 of 1: ribose-phosphate diphosphokinase (EC 2.7.6.1). Genes: prs (AMET1_0029, A0A1Y3GDM8)
  D-ribose 5-phosphate + ATP = 5-phospho-alpha-D-ribose 1-diphosphate + AMP + H(+) [RHEA:15609]

Pathway: 5-phospho-alpha-D-ribose 1-diphosphate biosynthesis (metabolic intermediate biosynthesis) in Methanonatronarchaeum thermophilum.
